Nucleotide salvage pathway in Merdibacter massiliensis Marseille P3254
Subsystem of AGORA2 Merdibacter massiliensis Marseille P3254, a genome-scale metabolic model of Merdibacter massiliensis Marseille P3254, version 2.01. It holds 4 reactions and 4 genes.
Reactions are grouped by the subsystem they have in other AGORA2 strains.

1. Adenine Phosphoribosyltransferase, EC 2.4.2.7, 2.4.2.8
   Adenine + 5-Phospho-alpha-D-ribose 1-diphosphate → AMP + Diphosphate  (cytoplasm)
   Genes: BQ9859_RS00295
   Rhea 16612; KEGG R00190; MetaNetX MNXR95482

2. Guanine Phosphoribosyltransferase, EC 2.4.2.22, 2.4.2.7, 2.4.2.8
   Guanine + 5-Phospho-alpha-D-ribose 1-diphosphate → GMP + Diphosphate  (cytoplasm)
   Genes: BQ9859_RS04100
   Rhea 25427; KEGG R01229; MetaNetX MNXR100409

3. Hypoxanthine Phosphoribosyltransferase (Hypoxanthine), EC 2.4.2.8
   Hypoxanthine + 5-Phospho-alpha-D-ribose 1-diphosphate → IMP + Diphosphate  (cytoplasm)
   Genes: BQ9859_RS04100
   Rhea 17976; KEGG R01132; MetaNetX MNXR100752

4. uracil phosphoribosyltransferase, EC 2.4.2.9
   5-Phospho-alpha-D-ribose 1-diphosphate + uracil → Diphosphate + UMP  (cytoplasm)
   Genes: (BQ9859_RS11145 or BQ9859_RS03070) and BQ9859_RS11145
   KEGG R00966; MetaNetX MNXR105142